# Glycolysis / Gluconeogenesis - Rickettsia australis
KEGG pathway rau00010
Organism: Rickettsia australis (Prokaryotes > Bacteria > Alphaproteobacteria > Rickettsia)
Genes are placed on KEGG's reference pathway by orthology. The organism may not use every step.
Class: Metabolism > Carbohydrate metabolism

Pyruvate oxidation, pyruvate => acetyl-CoA (module M00307, complete in this genome)
1. Pyruvate + Thiamin diphosphate => 2-(alpha-Hydroxyethyl)thiamine diphosphate. Pyruvate + Thiamin diphosphate <=> 2-(alpha-Hydroxyethyl)thiamine diphosphate + CO2 (R00014, EC 1.2.4.1). Catalysed by pyruvate dehydrogenase E1 component subunit alpha: MC5_06205; pyruvate dehydrogenase E1 component subunit beta: MC5_06200.
2. 2-(alpha-Hydroxyethyl)thiamine diphosphate + Enzyme N6-(lipoyl)lysine <=> [Dihydrolipoyllysine-residue acetyltransferase] S-acetyldihydrolipoyllysine + Thiamin diphosphate (R03270, EC 1.2.4.1). Catalysed by pyruvate dehydrogenase E1 component subunit alpha: MC5_06205; pyruvate dehydrogenase E1 component subunit beta: MC5_06200.
3. [Dihydrolipoyllysine-residue acetyltransferase] S-acetyldihydrolipoyllysine <=> Acetyl-CoA + Enzyme N6-(dihydrolipoyl)lysine. Acetyl-CoA + Enzyme N6-(dihydrolipoyl)lysine <=> CoA + [Dihydrolipoyllysine-residue acetyltransferase] S-acetyldihydrolipoyllysine (R02569, EC 2.3.1.12). Catalysed by pyruvate dehydrogenase E2 component (dihydrolipoyllysine-residue acetyltransferase): MC5_04340.
- Alternative to steps 1-3: Pyruvate => Acetyl-CoA. Pyruvate + CoA + NAD+ <=> Acetyl-CoA + CO2 + NADH + H+ (R00209, EC 1.2.1.104). Catalysed by pyruvate dehydrogenase E1 component subunit alpha: MC5_06205; pyruvate dehydrogenase E1 component subunit beta: MC5_06200; dihydrolipoyl dehydrogenase: MC5_04185, MC5_01640; pyruvate dehydrogenase E2 component (dihydrolipoyllysine-residue acetyltransferase): MC5_04340.
4. Enzyme N6-(dihydrolipoyl)lysine <=> Enzyme N6-(lipoyl)lysine. Enzyme N6-(dihydrolipoyl)lysine + NAD+ <=> Enzyme N6-(lipoyl)lysine + NADH + H+ (R07618, EC 1.8.1.4). Catalysed by dihydrolipoyl dehydrogenase: MC5_04185, MC5_01640.

Further reactions
- Pyruvate <=> Phosphoenolpyruvate. ATP + Pyruvate + Orthophosphate <=> AMP + Phosphoenolpyruvate + Diphosphate (R00206, EC 2.7.9.1). Catalysed by pyruvate, orthophosphate dikinase: MC5_04460.

Modules complete in this genome
- Pyruvate oxidation, pyruvate => acetyl-CoA (M00307)
